Protoheme biosynthesis in Biostraticola tofi

Class: Porphyrin-containing compound metabolism. Proteins placed by automatic annotation (unreviewed entries).

Sub-pathway: protoheme from protoporphyrin-IX
Step 1 of 1: protoporphyrin ferrochelatase (EC 4.98.1.1); coproporphyrin ferrochelatase (EC 4.99.1.9). Genes: hemH (EDC52_107182, A0A4V2W444)
  heme b + 2 H(+) = protoporphyrin IX + Fe(2+) [RHEA:22584]
  Fe-coproporphyrin III + 2 H(+) = coproporphyrin III + Fe(2+) [RHEA:49572]

Not placed at a step:
Other members. Genes: EDC52_10898 (A0A4R3YLP3)
